# RNA biosynthesis (part 3 of 3)

Organism: Glycine max
Source: MapMan bin assignment (MapMan store resource 533)

RNA biosynthesis > transcriptional regulation, continued:
LOC100809722, LOC100809746, LOC100809747, LOC100809762, LOC100809776, LOC100809801, LOC100809803, LOC100809806, LOC100809813, LOC100809843, LOC100809868, LOC100809878, LOC100809887, LOC100809888, LOC100809906, LOC100809926, LOC100809956, LOC100809966, LOC100809974, LOC100810010, LOC100810034, LOC100810059, LOC100810078, LOC100810084, LOC100810090,
LOC100810143, LOC100810159, LOC100810174, LOC100810203, LOC100810223, LOC100810257, LOC100810266, LOC100810269, LOC100810283, LOC100810284, LOC100810303, LOC100810350, LOC100810376, LOC100810379, LOC100810385, LOC100810401, LOC100810414, LOC100810415, LOC100810422, LOC100810458, LOC100810459, LOC100810461, LOC100810472, LOC100810531, LOC100810536,
LOC100810549, LOC100810558, LOC100810632, LOC100810641, LOC100810655, LOC100810669, LOC100810698, LOC100810700, LOC100810717, LOC100810719, LOC100810736, LOC100810757, LOC100810771, LOC100810793, LOC100810798, LOC100810800, LOC100810818, LOC100810821, LOC100810839, LOC100810841, LOC100810851, LOC100810862, LOC100810885, LOC100810888, LOC100810901,
LOC100810911, LOC100810942, LOC100810945, LOC100810978, LOC100810994, LOC100811004, LOC100811041, LOC100811049, LOC100811053, LOC100811057, LOC100811124, LOC100811125, LOC100811131, LOC100811140, LOC100811154, LOC100811162, LOC100811208, LOC100811243, LOC100811274, LOC100811301, LOC100811316, LOC100811328, LOC100811335, LOC100811388, LOC100811408,
LOC100811426, LOC100811458, LOC100811459, LOC100811486, LOC100811490, LOC100811532, LOC100811533, LOC100811588, LOC100811604, LOC100811614, LOC100811633, LOC100811637, LOC100811650, LOC100811662, LOC100811666, LOC100811670, LOC100811674, LOC100811687, LOC100811701, LOC100811740, LOC100811746, LOC100811754, LOC100811762, LOC100811765, LOC100811796,
LOC100811798, LOC100811815, LOC100811873, LOC100811885, LOC100811915, LOC100811930, LOC100811972, LOC100812015, LOC100812017, LOC100812021, LOC100812027, LOC100812047, LOC100812081, LOC100812088, LOC100812109, LOC100812110, LOC100812161, LOC100812180, LOC100812189, LOC100812196, LOC100812210, LOC100812222, LOC100812229, LOC100812252, LOC100812262,
LOC100812275, LOC100812293, LOC100812308, LOC100812313, LOC100812321, LOC100812334, LOC100812368, LOC100812413, LOC100812420, LOC100812433, LOC100812460, LOC100812466, LOC100812475, LOC100812495, LOC100812496, LOC100812522, LOC100812527, LOC100812569, LOC100812573, LOC100812578, LOC100812596, LOC100812599, LOC100812618, LOC100812635, LOC100812648,
LOC100812656, LOC100812659, LOC100812673, LOC100812680, LOC100812697, LOC100812738, LOC100812779, LOC100812780, LOC100812802, LOC100812816, LOC100812829, LOC100812834, LOC100812856, LOC100812909, LOC100812917, LOC100812944, LOC100812951, LOC100812970, LOC100812983, LOC100812995, LOC100813003, LOC100813005, LOC100813030, LOC100813055, LOC100813088,
LOC100813096, LOC100813098, LOC100813103, LOC100813124, LOC100813157, LOC100813169, LOC100813230, LOC100813231, LOC100813245, LOC100813259, LOC100813285, LOC100813303, LOC100813315, LOC100813367, LOC100813376, LOC100813377, LOC100813406, LOC100813413, LOC100813420, LOC100813489, LOC100813515, LOC100813517, LOC100813520, LOC100813525, LOC100813548,
LOC100813556, LOC100813560, LOC100813580, LOC100813583, LOC100813652, LOC100813660, LOC100813688, LOC100813719, LOC100813723, LOC100813753, LOC100813766, LOC100813769, LOC100813781, LOC100813787, LOC100813804, LOC100813850, LOC100813851, LOC100813871, LOC100813887, LOC100813888, LOC100813935, LOC100813937, LOC100813972, LOC100813992, LOC100814080,
LOC100814082, LOC100814096, LOC100814117, LOC100814120, LOC100814124, LOC100814129, LOC100814131, LOC100814138, LOC100814151, LOC100814153, LOC100814175, LOC100814186, LOC100814194, LOC100814273, LOC100814275, LOC100814281, LOC100814296, LOC100814309, LOC100814354, LOC100814364, LOC100814380, LOC100814386, LOC100814388, LOC100814405, LOC100814407,
LOC100814431, LOC100814432, LOC100814444, LOC100814457, LOC100814479, LOC100814504, LOC100814530, LOC100814551, LOC100814555, LOC100814578, LOC100814589, LOC100814613, LOC100814615, LOC100814652, LOC100814653, LOC100814674, LOC100814686, LOC100814727, LOC100814728, LOC100814730, LOC100814774, LOC100814789, LOC100814816, LOC100814830, LOC100814846,
LOC100814893, LOC100814907, LOC100814924, LOC100814930, LOC100814931, LOC100814958, LOC100814959, LOC100814979, LOC100814986, LOC100815016, LOC100815020, LOC100815039, LOC100815041, LOC100815048, LOC100815061, LOC100815077, LOC100815092, LOC100815102, LOC100815105, LOC100815124, LOC100815151, LOC100815162, LOC100815175, LOC100815208, LOC100815213,
LOC100815217, LOC100815241, LOC100815277, LOC100815314, LOC100815351, LOC100815360, LOC100815365, LOC100815437, LOC100815450, LOC100815464, LOC100815478, LOC100815491, LOC100815499, LOC100815521, LOC100815529, LOC100815537, LOC100815539, LOC100815586, LOC100815595, LOC100815615, LOC100815632, LOC100815663, LOC100815668, LOC100815680, LOC100815693,
LOC100815719, LOC100815725, LOC100815727, LOC100815750, LOC100815751, LOC100815758, LOC100815760, LOC100815765, LOC100815772, LOC100815775, LOC100815777, LOC100815782, LOC100815813, LOC100815814, LOC100815829, LOC100815845, LOC100815874, LOC100815881, LOC100815883, LOC100815903, LOC100815907, LOC100815956, LOC100815959, LOC100815968, LOC100815973,
LOC100816007, LOC100816021, LOC100816024, LOC100816039, LOC100816044, LOC100816054, LOC100816055, LOC100816084, LOC100816097, LOC100816103, LOC100816109, LOC100816220, LOC100816242, LOC100816243, LOC100816249, LOC100816257, LOC100816263, LOC100816269, LOC100816317, LOC100816347, LOC100816365, LOC100816370, LOC100816381, LOC100816394, LOC100816404,
LOC100816416, LOC100816424, LOC100816440, LOC100816449, LOC100816452, LOC100816509, LOC100816514, LOC100816551, LOC100816569, LOC100816583, LOC100816598, LOC100816599, LOC100816635, LOC100816641, LOC100816647, LOC100816653, LOC100816656, LOC100816667, LOC100816719, LOC100816720, LOC100816726, LOC100816770, LOC100816778, LOC100816781, LOC100816788,
LOC100816798, LOC100816799, LOC100816805, LOC100816861, LOC100816886, LOC100816891, LOC100816912, LOC100816936, LOC100816937, LOC100816944, LOC100816972, LOC100817000, LOC100817001, LOC100817003, LOC100817007, LOC100817034, LOC100817061, LOC100817065, LOC100817074, LOC100817097, LOC100817107, LOC100817109, LOC100817120, LOC100817125, LOC100817182,
LOC100817191, LOC100817193, LOC100817196, LOC100817205, LOC100817215, LOC100817229, LOC100817274, LOC100817278, LOC100817300, LOC100817316, LOC100817326, LOC100817328, LOC100817333, LOC100817334, LOC100817342, LOC100817354, LOC100817386, LOC100817436, LOC100817446, LOC100817463, LOC100817474, LOC100817503, LOC100817528, LOC100817532, LOC100817538,
LOC100817546, LOC100817547, LOC100817554, LOC100817597, LOC100817639, LOC100817714, LOC100817719, LOC100817731, LOC100817745, LOC100817747, LOC100817750, LOC100817760, LOC100817780, LOC100817790, LOC100817839, LOC100817854, LOC100817877, LOC100817883, LOC100817942, LOC100817978, LOC100817987, LOC100818019, LOC100818072, LOC100818090, LOC100818095,
LOC100818111, LOC100818116, LOC100818124, LOC100818131, LOC100818142, LOC100818164, LOC100818168, LOC100818189, LOC100818234, LOC100818237, LOC100818259, LOC100818266, LOC100818281, LOC100818284, LOC100818328, LOC100818336, LOC100818341, LOC100818368, LOC100818372, LOC100818384, LOC100818424, LOC100818430, LOC100818433, LOC100818490, LOC100818523,
LOC100818531, LOC100818543, LOC100818588, LOC100818604, LOC100818609, LOC100818629, LOC100818639, LOC100818680, LOC100818698, LOC100818735, LOC100818781, LOC100818804, LOC100818806, LOC100818839, LOC100818879, LOC100818901, LOC100818923, LOC100818935, LOC100818964, LOC100818984, LOC100819004, LOC100819009, LOC100819023, LOC100819041, LOC100819057,
LOC100819079, LOC100819125, LOC100819131, LOC100819158, LOC100819190, LOC100819198, LOC100819219, LOC100819237, LOC100819250, LOC100819293, LOC100819296, LOC100819306, LOC100819313, LOC100819319, LOC100819320, LOC100819336, LOC100819363, LOC100819365, LOC100819404, LOC100819419, LOC100819431, LOC100819439, LOC100819449, LOC100819462, LOC100819467,
LOC100819471, LOC100819475, LOC100819484, LOC100819502, LOC100819517, LOC100819541, LOC100819565, LOC100819605, LOC100819624, LOC100819635, LOC100819649, LOC100819663, LOC100819692, LOC100819734, LOC100819736, LOC100819745, LOC100819750, LOC100819786, LOC100819787, LOC100819791, LOC100819795, LOC100819797, LOC100819817, LOC100819852, LOC100819861,
LOC100819868, LOC100819898, LOC100819905, LOC100819965, LOC100819968, LOC100819971, LOC100819988, LOC100820013, LOC100820061, LOC100820105, LOC100820110, LOC100820113, LOC100820139, LOC100820149, LOC100820151, LOC100820163, LOC100820170, LOC100820187, LOC100820188, LOC100820197, LOC100820216, LOC100820226, LOC100820248, LOC100820249, LOC100820272,
LOC100820302, LOC100820303, LOC100820304, LOC100820324, LOC100820354, LOC100820357, LOC100820368, LOC100820385, LOC100820398, LOC100820425, LOC100820426, LOC100820433, LOC100820446, LOC100820459, LOC100820460, LOC100820461, LOC100820491, LOC100820503, LOC100820530, LOC100820567, LOC100820604, LOC100820609, LOC102659367, LOC102659381, LOC102659401,
LOC102659511, LOC102659557, LOC102659569, LOC102659582, LOC102659610, LOC102659753, LOC102659862, LOC102659885, LOC102659929, LOC102660028, LOC102660041, LOC102660065, LOC102660098, LOC102660213, LOC102660217, LOC102660237, LOC102660246, LOC102660256, LOC102660340, LOC102660347, LOC102660351, LOC102660361, LOC102660452, LOC102660463, LOC102660503,
LOC102660547, LOC102660551, LOC102660566, LOC102660699, LOC102660725, LOC102660746, LOC102660769, LOC102660774, LOC102660795, LOC102660800, LOC102660960, LOC102660985, LOC102661155, LOC102661188, LOC102661234, LOC102661292, LOC102661302, LOC102661359, LOC102661396, LOC102661478, LOC102661483, LOC102661516, LOC102661579, LOC102661587, LOC102661614,
LOC102661690, LOC102661833, LOC102661952, LOC102661984, LOC102662017, LOC102662018, LOC102662019, LOC102662128, LOC102662267, LOC102662272, LOC102662292, LOC102662354, LOC102662367, LOC102662403, LOC102662409, LOC102662458, LOC102662483, LOC102662493, LOC102662518, LOC102662609, LOC102662701, LOC102662773, LOC102662809, LOC102662817, LOC102662947,
LOC102662951, LOC102662952, LOC102662997, LOC102663027, LOC102663028, LOC102663040, LOC102663086, LOC102663095, LOC102663136, LOC102663141, LOC102663144, LOC102663170, LOC102663223, LOC102663255, LOC102663281, LOC102663292, LOC102663296, LOC102663301, LOC102663307, LOC102663358, LOC102663393, LOC102663407, LOC102663477, LOC102663483, LOC102663543,
LOC102663643, LOC102663657, LOC102663776, LOC102663812, LOC102663872, LOC102663941, LOC102663963, LOC102664001, LOC102664053, LOC102664115, LOC102664191, LOC102664259, LOC102664417, LOC102664474, LOC102664611, LOC102664649, LOC102664672, LOC102664746, LOC102664782, LOC102664835, LOC102664863, LOC102664910, LOC102665065, LOC102665092, LOC102665149,
LOC102665366, LOC102665409, LOC102665426, LOC102665457, LOC102665516, LOC102665533, LOC102665542, LOC102665558, LOC102665676, LOC102665715, LOC102665718, LOC102665762, LOC102665791, LOC102665855, LOC102665898, LOC102665938, LOC102665957, LOC102665993, LOC102666009, LOC102666229, LOC102666239, LOC102666245, LOC102666249, LOC102666270, LOC102666362,
LOC102666676, LOC102666678, LOC102666713, LOC102666818, LOC102666836, LOC102666850, LOC102666857, LOC102666896, LOC102666897, LOC102666898, LOC102667019, LOC102667033, LOC102667064, LOC102667095, LOC102667104, LOC102667124, LOC102667157, LOC102667172, LOC102667174, LOC102667230, LOC102667232, LOC102667394, LOC102667489, LOC102667519, LOC102667566,
LOC102667627, LOC102667655, LOC102667678, LOC102667780, LOC102667848, LOC102667867, LOC102667886, LOC102667912, LOC102667919, LOC102667957, LOC102667982, LOC102668006, LOC102668008, LOC102668051, LOC102668102, LOC102668194, LOC102668197, LOC102668233, LOC102668301, LOC102668312, LOC102668349, LOC102668351, LOC102668539, LOC102668663, LOC102668713,
LOC102668773, LOC102668884, LOC102668887, LOC102668949, LOC102669022, LOC102669047, LOC102669054, LOC102669330, LOC102669435, LOC102669436, LOC102669451, LOC102669455, LOC102669548, LOC102669848, LOC102669888, LOC102669916, LOC102669921, LOC102670060, LOC102670100, LOC102670246, LOC102670256, LOC102670259, LOC102670287, LOC102670367, LOC102670371,
LOC102670392, LOC102670418, LOC102670495, LOC102670504, LOC102670540, LOC106794477, LOC106794827, LOC106795158, LOC106795211, LOC106795723, LOC106795772, LOC106795957, LOC106796800, LOC106797065, LOC106797222, LOC106797224, LOC106797420, LOC106797573, LOC106797762, LOC106798110, LOC106798339, LOC106798410, LOC106798607, LOC106798868, LOC106799185,
LOC106799207, LOC106799316, LOC106799528, LOC106799700, LOC112997599, LOC112998408, LOC112999363, LOC112999380, LOC112999553, LOC112999988, LOC113000114, LOC113000420, LOC113001170, LOC113001230, LOC113001653, LOC113002129, LOC121172626, LOC121172632, LOC121172687, LOC121172832, LOC121173030, LOC121173246, LOC121173520, LOC121174062, LOC121174747,
LOC121174978, LOC121175032, LOC121175156, LOC121175323, LOC128125823, LOC128125825, LOC547460, LOC547529, LOC547568, LOC547624, LOC547668, LOC547675, LOC547765, LOC547766, LOC547858, LOC547959, LOC732574, LOC732579, LOC732595, LOC732618, LOC732656, LOC778065, LOC778067, LOC778069, LOC778071,
LOC778072, LOC778078, LOC778079, LOC778081, LOC778082, LOC778083, LOC778084, LOC778087, LOC778089, LOC778090, LOC778093, LOC778095, LOC778096, LOC778097, LOC778098, LOC778099, LOC778100, LOC778101, LOC778102, LOC778104, LOC778105, LOC778107, LOC778108, LOC778109, LOC778110,
LOC778111, LOC778112, LOC778113, LOC778114, LOC778115, LOC778116, LOC778117, LOC778120, LOC778122, LOC778136, LOC778142, LOC778146, LOC778152, LOC778160, LOC778166, LOC778167, LOC778176, LOC778181, LOC778182, LOC778183, LOC778184, LOC778195, LOC780539, LOC780543, LOC780550,
MADS28, MS4, MYB047, MYB101, MYB109, MYB11, MYB112, MYB114, MYB118, MYB121, MYB124, MYB127, MYB128, MYB12A, MYB13, MYB133, MYB136, MYB138, MYB139, MYB14, MYB143, MYB145, MYB149, MYB158, MYB159,
MYB164, MYB172, MYB173, MYB175, MYB176, MYB177, MYB180, MYB181, MYB182, MYB183, MYB184, MYB185, MYB205, MYB29, MYB29B2, MYB3A, MYB48, MYB50, MYB51, MYB52, MYB53, MYB54, MYB56, MYB57, MYB58,
MYB60, MYB62, MYB64, MYB68, MYB70, MYB75, MYB76, MYB81, MYB82, MYB83, MYB84, MYB92, MYB93, MYB98, MYB99, MYBJ1, MYBJ2, MYBZ2, N479, NAC018, NAC021, NAC022, NAC1, NAC12, NAC14,
NAC15, NAC153, NAC155, NAC157, NAC162, NAC163, NAC165, NAC166, NAC167, NAC170, NAC171, NAC173, NAC175, NAC176, NAC177, NAC180, NAC182, NAC19, NAC2, NAC22, NAC23, NAC26, NAC27, NAC3, NAC34,
NAC35, NAC4, NAC42-1, NAC42-2, NAC5, NAC51, NAC6, NF-YA01, NF-YA02, NF-YA03, NF-YA04, NF-YA05, NF-YA07, NF-YA08, NF-YA09, NF-YA10, NF-YA11, NF-YA12, NF-YA13, NF-YA14, NF-YA15, NF-YA16, NF-YA18, NF-YA19, NF-YA1B,
NF-YA20, NF-YC02, NF-YC03, NF-YC04, NF-YC05, NF-YC06, NF-YC07, NF-YC08, NF-YC09, NF-YC10, NF-YC11, NF-YC12, NF-YC13, NF-YC14, NF-YC15, NINA, NLP, NLP1, NLP2, NLP4, NMH7, NMHC5, NSP1, NSP2, PHAN3,
PHANa, PHANb, PHR1, PHR10, PHR11, PHR12, PHR13, PHR14, PHR15, PHR16, PHR17, PHR18, PHR19, PHR2, PHR20, PHR21, PHR22, PHR23, PHR24, PHR25, PHR26, PHR27, PHR28, PHR29, PHR3,
PHR30, PHR31, PHR32, PHR33, PHR34, PHR35, PHR4, PHR5, PHR6, PHR7, PHR8, PHR9, PIB1, PIF3, PIF4A, PIF4B, PTF1, R, RAV, RAV1, RPSQ, SBZ1, SCOF-1, SCTF-1, SEP1,
SGR, SHAT1-5, SNAC38, SNAC41, SOYGBFA, SOYSTGA, SPCH1, SPCH2, SPCH3, SPCH4, SPL9A, SPL9B, SPL9C, SPL9D, STF-3, STF2, STOP1, SVPL, TGA01, TGA02, TGA03, TGA04, TGA05, TGA08, TGA09,
TGA11, TGA12, TGA17, TGA21, TGA23, TGA25, TGA26, TGA27, W2, WRI1A, WRI1B, WRKY1, WRKY10, WRKY12, WRKY13, WRKY14, WRKY15, WRKY16, WRKY17, WRKY19, WRKY2, WRKY21, WRKY22, WRKY23, WRKY24,
WRKY25, WRKY26, WRKY27, WRKY28, WRKY29, WRKY30, WRKY31, WRKY32, WRKY33, WRKY34, WRKY35, WRKY36, WRKY37, WRKY39, WRKY4, WRKY40, WRKY41, WRKY42, WRKY43, WRKY44, WRKY45, WRKY46, WRKY47, WRKY48, WRKY49,
WRKY5, WRKY51, WRKY52, WRKY53, WRKY54, WRKY55, WRKY56, WRKY57, WRKY58, WRKY59, WRKY6, WRKY60, WRKY61, WRKY62, WRKY63, WRKY64, WRKY7, WRKY76, WRKY8, WRKY9, WRP1, ZAT4, ZFP1, ZFP3, ZFP5,
ZFP6, ZIP43, ZOU-1, ZOU-2

RNA biosynthesis > organelle machinery (136):
- LOC100788221 (transcription termination factor MTEF1, chloroplastic)
- LOC100815839 (uncharacterized LOC100815839)
- rpoA (RNA polymerase alpha chain)
- LOC102670177 (transcription termination factor MTERF15, mitochondrial)
- LOC100803162 (transcription termination factor MTEF18, mitochondrial)
- LOC100799171 (protein PEP-RELATED DEVELOPMENT ARRESTED 1, chloroplastic)
- LOC100790239 (protein PLASTID TRANSCRIPTIONALLY ACTIVE 16, chloroplastic)
- LOC100798194 (protein PLASTID TRANSCRIPTIONALLY ACTIVE 12, chloroplastic)
- LOC121172859 (transcription termination factor MTEF1, chloroplastic)
- glyma.20g240400
- LOC102660933 (transcription termination factor MTERF9, chloroplastic)
- LOC100796580 (RNA polymerase sigma factor sigE, chloroplastic/mitochondrial)
- LOC106799192 (RNA polymerase sigma factor sigB)
- glyma.08g263100
- LOC100788700 (protein OSB3, chloroplastic/mitochondrial-like)
- LOC100794678 (transcription termination factor MTEF1, chloroplastic)
- LOC100776096 (UDP-N-acetylmuramoyl-L-alanyl-D-glutamate--2,6-diaminopimelate ligase MurE homolog, chloroplastic)
- LOC100815699 (RNA polymerase sigma factor sigF, chloroplastic)
- LOC100807191 (uncharacterized LOC100807191)
- LOC100786248 (fructokinase-like 2, chloroplastic)
- LOC100775818 (protein PLASTID TRANSCRIPTIONALLY ACTIVE 10)
- LOC100783135 (transcription termination factor MTERF15, mitochondrial)
- LOC100808436 (protein disulfide isomerase pTAC5, chloroplastic)
- LOC100790985 (protein PLASTID TRANSCRIPTIONALLY ACTIVE 14-like)
- LOC100813221 (superoxide dismutase [Fe], chloroplastic)
- LOC100781900 (transcription termination factor MTERF5, chloroplastic)
- LOC100808370 (pfkB family carbohydrate kinase)
- LOC100777030 (mTERF domain-containing protein)
- LOC106796317 (uncharacterized LOC106796317)
- LOC100807690 (transcription termination factor MTEF18, mitochondrial)
- LOC100775277 (transcription termination factor MTERF5, chloroplastic)
- LOC100801366 (pentatricopeptide repeat-containing protein At1g74850, chloroplastic)
- LOC100810729 (fructokinase-like 1, chloroplastic)
- LOC100776022 (UDP-N-acetylmuramoyl-L-alanyl-D-glutamate--2,6-diaminopimelate ligase MurE homolog, chloroplastic)
- glyma.04g238200
- LOC100792016 (PLASTID TRANSCRIPTIONALLY ACTIVE protein 6, chloroplastic)
- LOC100793539 (RNA polymerase sigma factor sigF, chloroplastic)
- LOC100814802 (superoxide dismutase [Fe], chloroplastic)
- LOC100793256 (transcription termination factor MTERF6, chloroplastic/mitochondrial)
- glyma.18g112600
- LOC100795042 (protein PEP-RELATED DEVELOPMENT ARRESTED 1, chloroplastic)
- LOC100812333 (transcription termination factor MTEF1, chloroplastic)
- LOC100805437 (thioredoxin-like fold domain-containing protein MRL7, chloroplastic)
- LOC100813396 (transcription termination factor MTERF15, mitochondrial)
- LOC100811515 (RNA polymerase sigma factor rpoD-like)
- LOC100802522 (RNA polymerase sigma factor sigC)
- LOC102661687 (uncharacterized LOC102661687)
- LOC100786641 (transcription termination factor MTERF2, chloroplastic)
- LOC100806920 (transcription termination factor MTERF15, mitochondrial)
- LOC100820337 (COBW domain-containing protein 1)
- LOC102661928 (uncharacterized LOC102661928)
- LOC100306067 (uncharacterized LOC100306067)
- LOC102666739 (uncharacterized LOC102666739)
- LOC100779746 (uncharacterized LOC100779746)
- LOC100802355 (uncharacterized LOC100802355)
- LOC100816929 (uncharacterized LOC100816929)
- LOC100527868 (uncharacterized LOC100527868)
- LOC100788010 (P-loop guanosine triphosphatase YjiA)
- LOC100801996 (pentatricopeptide repeat-containing protein At5g67570, chloroplastic)
- LOC100785223 (transcription termination factor MTERF4, chloroplastic)
- glyma.06g204900
- LOC102663414 (uncharacterized LOC102663414)
- glyma.15g091200
- SODB2 (iron-superoxide dismutase)
- LOC100799629 (mTERF domain-containing protein)
- LOC100804440 (transcription termination factor MTEF1, chloroplastic)
- LOC100781410 (DNA-directed RNA polymerase 2B, chloroplastic/mitochondrial)
- LOC102661727 (protein PLASTID REDOX INSENSITIVE 2, chloroplastic)
- LOC100813633 (mTERF domain-containing protein)
- LOC102668682 (pentatricopeptide repeat-containing protein At5g67570, chloroplastic-like)
- glyma.04g245600
- LOC100786128 (transcription termination factor MTERF15, mitochondrial)
- LOC100809590 (transcription termination factor MTERF4, chloroplastic)
- LOC100778673 (superoxide dismutase [Fe] 3, chloroplastic)
- LOC100793560 (thioredoxin-like fold domain-containing protein MRL7L, chloroplastic)
- LOC100778636 (RNA polymerase sigma factor sigF, chloroplastic)
- rpoC2 (RNA polymerase beta'' chain)
- LOC100802127 (transcription termination factor MTERF2, chloroplastic)
- glyma.10g215900
- LOC100814762 (DNA-directed RNA polymerase 1B, mitochondrial)
- glyma.05g239200
- LOC100809638 (transcription termination factor MTERF9, chloroplastic)
- LOC100800581 (transcription termination factor MTEF18, mitochondrial)
- LOC100783539 (protein PLASTID TRANSCRIPTIONALLY ACTIVE 7-like)
- LOC100777921 (DNA-directed RNA polymerase 2B, chloroplastic/mitochondrial)
- LOC100792944 (uncharacterized LOC100792944)
- LOC100782614 (PLASTID TRANSCRIPTIONALLY ACTIVE protein 6, chloroplastic)
- LOC102663105 (transcription termination factor 1, mitochondrial)
- LOC100784488 (thioredoxin-like fold domain-containing protein MRL7 homolog, chloroplastic)
- glyma.16g091500
- glyma.14g145200
- LOC100775533 (transcription termination factor MTERF15, mitochondrial)
- LOC100801884 (RNA polymerase sigma factor sigA)
- LOC100794548 (RNA polymerase sigma factor sigA)
- glyma.02g206400
- LOC102667698 (uncharacterized LOC102667698)
- glyma.09g171700
- glyma.04g155600
- LOC100306289 (RNA polymerase sigma factor sigF, chloroplastic)
- LOC102666855 (uncharacterized LOC102666855)
- LOC100797731 (pentatricopeptide repeat-containing protein At1g74850, chloroplastic)
- rpoC1 (RNA polymerase beta' chain)
- LOC100783002 (protein PLASTID TRANSCRIPTIONALLY ACTIVE 10)
- SODB (Fe-superoxide dismutase)
- glyma.16g091400
- LOC100776314 (cupin-like domain-containing protein)
- LOC100778043 (protein PLASTID REDOX INSENSITIVE 2, chloroplastic)
- LOC106799612 (uncharacterized LOC106799612)
- LOC100778090 (uncharacterized LOC100778090)
- LOC100786962 (protein PLASTID TRANSCRIPTIONALLY ACTIVE 14)
- LOC100806386 (uncharacterized LOC100806386)
- LOC100797265 (uncharacterized LOC100797265)
- LOC100784029 (thioredoxin-like protein CITRX, chloroplastic)
- glyma.01g002500
- LOC100788815 (RNA polymerase sigma factor sigB)
- rpoB (RNA polymerase beta chain)
- glyma.13g216700
- LOC100810184 (protein disulfide isomerase pTAC5, chloroplastic)
- glyma.06g230200
- glyma.01g049900
- LOC100500580 (uncharacterized LOC100500580)
- LOC100812245 (transcription termination factor MTEF18, mitochondrial)
- LOC100526901 (uncharacterized LOC100526901)
- glyma.08g305300
- LOC100799904 (transcription termination factor MTERF8, chloroplastic)
- glyma.04g183800
- SIG5B (RNA polymerase sigma factor sigE, chloroplastic/mitochondrial-like)
- LOC100801948 (transcription termination factor MTEF1, chloroplastic)
- LOC100779299 (DNA-directed RNA polymerase 3B, chloroplastic)
- LOC100785219 (mTERF domain-containing protein)
- LOC100783185 (DNA-directed RNA polymerase 3B, chloroplastic)
- LOC100819388 (fructokinase-like 1, chloroplastic)
- glyma.11g117700
- LOC100788793 (transcription termination factor MTERF2, chloroplastic)
- LOC100788877 (uncharacterized LOC100788877)
- LOC100801140 (protein PLASTID TRANSCRIPTIONALLY ACTIVE 16, chloroplastic)

Identifier: 15
Child terms with annotated genes: RNA biosynthesis > DNA-dependent RNA polymerase complexes (77); RNA biosynthesis > RNA polymerase I-dependent transcription (12); RNA biosynthesis > RNA polymerase II-dependent transcription (332); RNA biosynthesis > RNA polymerase III-dependent transcription (46); RNA biosynthesis > transcriptional regulation (4129); RNA biosynthesis > organelle machinery (136)
